Organism: Geothermobacter ehrlichii. Proteins placed by automatic annotation (unreviewed entries).

Sub-pathway: L-tryptophan from chorismate
Step 1 of 5: anthranilate synthase (EC 4.1.3.27). Genes: trpE (EDC39_11843, A0A5D3WGV9)
  chorismate + L-glutamine = anthranilate + pyruvate + L-glutamate + H(+) [RHEA:21732]
Step 2 of 5: anthranilate phosphoribosyltransferase (EC 2.4.2.18). Genes: trpD (EDC39_11841, A0A5D3WG77)
  N-(5-phospho-beta-D-ribosyl)anthranilate + diphosphate = 5-phospho-alpha-D-ribose 1-diphosphate + anthranilate [RHEA:11768]
Step 3 of 5: phosphoribosylanthranilate isomerase (EC 5.3.1.24). Genes: trpF (EDC39_11838, A0A5D3WJ64)
  N-(5-phospho-beta-D-ribosyl)anthranilate = 1-(2-carboxyphenylamino)-1-deoxy-D-ribulose 5-phosphate [RHEA:21540]
Step 4 of 5: indole-3-glycerol-phosphate synthase (EC 4.1.1.48). Genes: trpC (EDC39_11840, A0A5D3WFG7)
  1-(2-carboxyphenylamino)-1-deoxy-D-ribulose 5-phosphate + H(+) = (1S,2R)-1-C-(indol-3-yl)glycerol 3-phosphate + CO2 + H2O [RHEA:23476]
Step 5 of 5: tryptophan synthase (EC 4.2.1.20). Genes: trpB (EDC39_11837, A0A5D3WG99), trpA (EDC39_11834, A0A5D3WGI8), trpB (EDC39_11839, A0A5D3WI10)
  (1S,2R)-1-C-(indol-3-yl)glycerol 3-phosphate + L-serine = D-glyceraldehyde 3-phosphate + L-tryptophan + H2O [RHEA:10532]

Pathway: L-tryptophan biosynthesis (amino-acid biosynthesis) in Geothermobacter ehrlichii.
